# Motor proteins - Microplitis demolitor
KEGG pathway mdl04814
Organism: Microplitis demolitor (Eukaryotes > Animals > Insects > Hymenoptera)
Projected from a reference pathway through KEGG orthologs, so not all of it need apply to this organism.
Class: Cellular Processes > Cell motility

Genes
  Dhc64C (103569503): dynein heavy chain, cytoplasmic isoform X1 [K10413]
  sw (103572353): cytoplasmic dynein 1 intermediate chain isoform X1 [K10415]
  106693803: cytoplasmic dynein 1 intermediate chain-like [K10415]
  Dlic (103577051): cytoplasmic dynein 1 light intermediate chain 2 isoform X1 [K10416]
  103570657: cytoplasmic dynein 2 light intermediate chain 1 [K10417]
  103571815: dynein light chain 2, cytoplasmic [K10418]
  robl (103580423): dynein light chain roadblock-type 2 [K10419]
  Dlc90F (103569486): dynein light chain Tctex-type [K10420]
  Dhc62B (103569394): dynein heavy chain 12, axonemal [K10408]
  kl-3 (103569887): dynein heavy chain 8, axonemal [K10408]
  103570232: dynein heavy chain 12, axonemal-like [K10408]
  Dhc93AB (103572626): dynein beta chain, ciliary [K10408]
  Dnah3 (103572682): dynein heavy chain 3, axonemal [K10408]
  Dhc98D (103576982): dynein heavy chain 10, axonemal [K10408]
  Dhc36C (103577396): dynein heavy chain 7, axonemal [K10408]
  Dhc1 (103577884): dynein heavy chain 5, axonemal [K10408]
  kl-2 (103578256): dynein heavy chain 2, axonemal [K10408]
  Dhc16F (103580182): dynein heavy chain 6, axonemal [K10408]
  103580765: dynein beta chain, ciliary-like [K10408]
  103580985: dynein intermediate chain 2, ciliary [K10409]
  Dnai2 (103568372): dynein intermediate chain 2, axonemal [K11143]
  103580749: dynein intermediate chain 2, axonemal-like [K11143]
  103569760: WD repeat-containing protein 63-like [K24722]
  103573318: WD repeat-containing protein 63-like [K24722]
  103578014: WD repeat-containing protein 78 [K24723]
  Dnali1 (103571520): 33 kDa inner dynein arm light chain, axonemal [K10410]
  103573173: dynein light chain 1, axonemal [K10411]
  103574391: dynein light chain 1, axonemal-like [K10411]
  103574819: dynein light chain 4, axonemal [K10412]
  DCTN1-p150 (103570182): dynactin subunit 1 isoform X1 [K04648]
  DCTN2-p50 (103572110): probable dynactin subunit 2 [K10424]
  103577282: uncharacterized protein LOC103577282 [K10425]
  DCTN4-p62 (103578844): dynactin subunit 4 [K10426]
  DCTN5-p25 (103574701): dynactin subunit 5 [K10427]
  DCTN6-p27 (103578107): dynactin subunit 6 [K10428]
  Arp1 (103570810): actin-related protein 1 [K16575]
  Arp10 (103580973): actin-related protein 10 [K16576]
  cpa (103577853): F-actin-capping protein subunit alpha [K10364]
  cpb (103575516): F-actin-capping protein subunit beta [K10365]
  103569642: bicaudal D-related protein homolog [K16756]
  hook (103572638): protein Hook homolog 3 [K16536]
  103570296: tubulin alpha-8 chain [K07374]
  103572589: tubulin alpha-1 chain [K07374]
  103574264: tubulin alpha-2/alpha-4 chain-like [K07374]
  103574672: tubulin alpha-8 chain [K07374]
  103579392: tubulin alpha-1 chain [K07374]
  103580909: tubulin alpha-8 chain-like [K07374]
  103568819: tubulin beta chain-like isoform X1 [K07375]
  103568978: tubulin beta chain [K07375]
  103572292: tubulin beta-1 chain [K07375]
  103572302: tubulin beta chain [K07375]
  103572311: tubulin beta chain-like [K07375]
  103576856: tubulin gamma-2 chain [K10389]
  103572732: tubulin delta chain [K10390]
  103579503: tubulin epsilon chain [K10391]
  Khc (103577507): kinesin heavy chain isoform X1 [K10396; EC 5.6.1.3]
  Klc (103577424): kinesin light chain isoform X1 [K10407]
  Klp64D (103574829): kinesin-like protein KIF3A [K10394]
  Klp68D (103578416): kinesin-like protein KIF3B [K20196]
  Kap3 (103571558): kinesin-associated protein 3 [K25388]
  103570013: osmotic avoidance abnormal protein 3 [K20198]
  unc-104 (103580215): kinesin-like protein unc-104 isoform X1 [K10392]
  103574964: putative uncharacterized protein DDB_G0271606 [K17914]
  Khc-73 (103577457): kinesin-like protein KIF13A isoform X1 [K17914]
  neb (103570989): kinesin-like protein KIF14 isoform X1 [K17915]
  103573205: uncharacterized protein LOC103573205 isoform X1 [K17916]
  Klp98A (103573949): kinesin-like protein KIF16B [K17916]
  Klp3A (103570961): chromosome-associated kinesin KIF4 [K10395]
  Klp31E (103570629): kinesin-like protein KIF21A isoform X1 [K24185]
  Klp61F (103579871): bipolar kinesin KRP-130 [K10398]
  103568538: kinesin-like protein KIF20B [K10402]
  103573499: kinesin-like protein KIF23 [K17387]
  103578325: kinesin-related protein 4 isoform X1 [K11498]
  Klp67A (103575722): kinesin-like protein KIF18A [K10401]
  103568925: kinesin-like protein KIF19 [K26157]
  103575984: serine-rich adhesin for platelets [K10404]
  103575157: kinesin-like protein KIF12 isoform X1 [K10399]
  Klp10A (103568292): kinesin-like protein Klp10A isoform X1 [K10393]
  103574438: protein claret segregational [K10405; EC 5.6.1.4]
  103568842: unconventional myosin-Ie [K10356]
  Myo31DF (103574792): myosin-IA [K10356]
  Myo61F (103575158): myosin-IB isoform X1 [K10356]
  103577683: myosin-IIIb [K08834; EC 2.7.11.1]
  didum (103569243): unconventional myosin-Va [K10357]
  jar (103578362): myosin heavy chain 95F isoform X1 [K10358]
  103568358: myosin-VIIa-like [K10359]
  ck (103576890): myosin-VIIa [K10359]
  103568741: unconventional myosin-IXa isoform X1 [K10360]
  Myo10A (103571401): uncharacterized protein LOC103571401 [K10361]
  Mhcl (103571202): unconventional myosin-XVIIIa isoform X2 [K10362]
  Mhc (103577568): myosin heavy chain, muscle isoform X1 [K17751]
  zip (103568901): myosin heavy chain, non-muscle isoform X1 [K10352]
  Mlc-c (103576372): myosin-2 essential light chain isoform X1 [K12751]
  sqh (103577593): myosin regulatory light chain sqh [K12757]
  Arp1 (103573976): actin-5C [K05692]
  103576801: actin-85C [K05692]
  103576802: actin, muscle isoform X1 [K05692]
  103580073: actin, clone 403-like [K05692]
  TpnT (103570455): troponin T, skeletal muscle [K12046]
  wupA (103569650): troponin I isoform X1 [K12044]
  Tm2 (103569357): tropomyosin-1 isoform X1 [K10373]
  Tm1 (103569358): tropomyosin alpha-3 chain isoform X1 [K10373]
